IMP biosynthesis via de novo pathway in Pipistrellus kuhlii

Class: Purine metabolism. Proteins placed by automatic annotation (unreviewed entries).

Sub-pathway: 5-amino-1-(5-phospho-D-ribosyl)imidazole from N(2)-formyl-N(1)-(5-phospho-D-ribosyl)glycinamide
Step 2 of 2: phosphoribosylformylglycinamidine cyclo-ligase (EC 6.3.3.1); phosphoribosylamine--glycine ligase (EC 6.3.4.13); phosphoribosylglycinamide formyltransferase 1 (EC 2.1.2.2). Genes: mPipKuh1_005408 (A0A7J7QYU3)
  2-formamido-N(1)-(5-O-phospho-beta-D-ribosyl)acetamidine + ATP = 5-amino-1-(5-phospho-beta-D-ribosyl)imidazole + ADP + phosphate + H(+) [RHEA:23032]
  5-phospho-beta-D-ribosylamine + glycine + ATP = N(1)-(5-phospho-beta-D-ribosyl)glycinamide + ADP + phosphate + H(+) [RHEA:17453]
  N(1)-(5-phospho-beta-D-ribosyl)glycinamide + (6R)-10-formyltetrahydrofolate = N(2)-formyl-N(1)-(5-phospho-beta-D-ribosyl)glycinamide + (6S)-5,6,7,8-tetrahydrofolate + H(+) [RHEA:15053]

Sub-pathway: 5-amino-1-(5-phospho-D-ribosyl)imidazole-4-carboxamide from 5-amino-1-(5-phospho-D-ribosyl)imidazole-4-carboxylate
Step 1 of 2: phosphoribosylaminoimidazolesuccinocarboxamide synthase (EC 6.3.2.6); phosphoribosylaminoimidazole carboxylase (EC 4.1.1.21). Genes: mPipKuh1_013075 (A0A7J8B3S5)
  5-amino-1-(5-phospho-D-ribosyl)imidazole-4-carboxylate + L-aspartate + ATP = (2S)-2-[5-amino-1-(5-phospho-beta-D-ribosyl)imidazole-4-carboxamido]succinate + ADP + phosphate + 2 H(+) [RHEA:22628]
  5-amino-1-(5-phospho-D-ribosyl)imidazole-4-carboxylate + H(+) = 5-amino-1-(5-phospho-beta-D-ribosyl)imidazole + CO2 [RHEA:10792]
Step 2 of 2: adenylosuccinate lyase (EC 4.3.2.2). Genes: mPipKuh1_000402 (A0A7J7ZF65)
  (2S)-2-[5-amino-1-(5-phospho-beta-D-ribosyl)imidazole-4-carboxamido]succinate = 5-amino-1-(5-phospho-beta-D-ribosyl)imidazole-4-carboxamide + fumarate [RHEA:23920]
  N(6)-(1,2-dicarboxyethyl)-AMP = fumarate + AMP [RHEA:16853]

Sub-pathway: IMP from 5-formamido-1-(5-phospho-D-ribosyl)imidazole-4-carboxamide
Step 1 of 1: IMP cyclohydrolase (EC 3.5.4.10); phosphoribosylaminoimidazolecarboxamide formyltransferase (EC 2.1.2.3). Genes: mPipKuh1_001149 (A0A7J7XTM3)
  IMP + H2O = 5-formamido-1-(5-phospho-D-ribosyl)imidazole-4-carboxamide [RHEA:18445]
  (6R)-10-formyltetrahydrofolate + 5-amino-1-(5-phospho-beta-D-ribosyl)imidazole-4-carboxamide = 5-formamido-1-(5-phospho-D-ribosyl)imidazole-4-carboxamide + (6S)-5,6,7,8-tetrahydrofolate [RHEA:22192]
  10-formyldihydrofolate + 5-amino-1-(5-phospho-beta-D-ribosyl)imidazole-4-carboxamide = 5-formamido-1-(5-phospho-D-ribosyl)imidazole-4-carboxamide + 7,8-dihydrofolate [RHEA:59144]

Sub-pathway: N(1)-(5-phospho-D-ribosyl)glycinamide from 5-phospho-alpha-D-ribose 1-diphosphate
Step 1 of 2: amidophosphoribosyltransferase (EC 2.4.2.14). Genes: mPipKuh1_013898 (A0A7J8B3W3)
  5-phospho-beta-D-ribosylamine + L-glutamate + diphosphate = 5-phospho-alpha-D-ribose 1-diphosphate + L-glutamine + H2O [RHEA:14905]

Not placed at a step:
Other members. Genes: mPipKuh1_005408 (A0A7J7QY80), mPipKuh1_013376 (A0A7J7TXT7)
